Gut microbiome atlas model msp_1016: Aminoacyl-tRNA biosynthesis
Organism: unclassified Oscillospiraceae (metagenomic species pangenome msp_1016)
18 reactions.
The model file names no subsystems; reactions are grouped by the subsystem or pathway that their identifiers have in BiGG, VMH, KEGG or MetaCyc, so a group may be only a fragment of its pathway.

- ATP + H+ + L-Tyrosine + tRNA(Tyr) => PPi + AMP + L-Tyrosyl-tRNA(Tyr) in the cytosol. L-Tyrosine:tRNA(Tyr) ligase (AMP-forming) (EC 6.1.1.1), no gene assigned.
- ATP + L-Alanine + H+ + tRNA(Ala) => PPi + AMP + L-Alanyl-tRNA in the cytosol. L-Alanine:tRNA(Ala) ligase (AMP-forming) (EC 6.1.1.7), no gene assigned.
- ATP + L-Arginine + H+ + tRNA(Arg) => PPi + AMP + L-Arginyl-tRNA in the cytosol. L-Arginine:tRNA(Arg) ligase (AMP-forming) (EC 6.1.1.19), no gene assigned.
- ATP + H+ + L-Asparagine + tRNA(Asn) => PPi + AMP + Asn-tRNA(Asn) in the cytosol. L-Asparagine:tRNA(Asn) ligase (AMP-forming) (EC 6.1.1.22), no gene assigned.
- ATP + H+ + L-Cysteine + tRNA(Cys) => PPi + AMP + L-Cysteinyl-tRNA(Cys) in the cytosol. L-Cysteine:tRNA(Cys) ligase (AMP-forming) (EC 6.1.1.16), no gene assigned.
- ATP + L-Glutamine + H+ + tRNA(Gln) => PPi + AMP + Gln-tRNA(Gln) in the cytosol. L-Glutamine:tRNA(Gln) ligase (AMP-forming) (EC 6.1.1.18), no gene assigned.
- ATP + Glycine + H+ + tRNA(Gly) => PPi + AMP + Glycyl-tRNA(Gly) in the cytosol. Glycine:tRNA(Gly) ligase (AMP-forming) (EC 6.1.1.14), no gene assigned.
- ATP + H+ + L-Histidine + tRNA(His) => PPi + AMP + L-Histidyl-tRNA(His) in the cytosol. L-Histidine:tRNA(His) ligase (AMP-forming) (EC 6.1.1.21), no gene assigned.
- ATP + H+ + L-Isoleucine + tRNA(Ile) => PPi + AMP + L-Isoleucyl-tRNA(Ile) in the cytosol. L-Isoleucine:tRNA(Ile) ligase (AMP-forming) (EC 6.1.1.5), no gene assigned.
- ATP + H+ + L-Leucine + tRNA(Leu) => PPi + AMP + L-Leucyl-tRNA in the cytosol. L-Leucine:tRNA(Leu) ligase (AMP-forming) (EC 6.1.1.4), no gene assigned.
- ATP + L-Methionine + H+ + tRNA(Met) => PPi + AMP + L-Methionyl-tRNA in the cytosol. L-Methionine:tRNAMet ligase (AMP-forming) (EC 6.1.1.10), no gene assigned.
- ATP + L-Phenylalanine + H+ + tRNA(Phe) => PPi + AMP + L-Phenylalanyl-tRNA(Phe) in the cytosol. L-Phenylalanine:tRNA(Ala) ligase (AMP-forming) (EC 6.1.1.20), no gene assigned.
- ATP + H+ + L-Proline + tRNA(Pro) => PPi + AMP + L-Prolyl-tRNA(Pro) in the cytosol. L-Proline:tRNA(Pro) ligase (AMP-forming) (EC 6.1.1.15), no gene assigned.
- ATP + L-Serine + tRNA(Ser) => PPi + AMP + L-Seryl-tRNA(Ser) in the cytosol. L-Serine:tRNA(Ser) ligase (AMP-forming) (EC 6.1.1.11), no gene assigned.
- ATP + L-Threonine + tRNA(Thr) => PPi + AMP + L-Threonyl-tRNA(Thr) in the cytosol. L-Threonine:tRNA(Thr) ligase (AMP-forming) (EC 6.1.1.3), no gene assigned.
- ATP + L-Tryptophan + H+ + tRNA(Trp) => PPi + AMP + L-Tryptophanyl-tRNA(Trp) in the cytosol. L-Tryptophan -tRNA(Trp) ligase (AMP-forming) (EC 6.1.1.2), no gene assigned.
- ATP + H+ + L-Valine + tRNA(Val) => PPi + AMP + L-Valyl-tRNA(Val) in the cytosol. L-Valine:tRNAVal ligase (AMP-forming) (EC 6.1.1.9), no gene assigned.
- ATP + L-Aspartate + H+ + tRNA(Asp) => PPi + AMP + L-Aspartyl-tRNA(Asp) in the cytosol. L-Aspartate:tRNA(Asp) ligase (AMP-forming) (EC 6.1.1.12, 6.1.1.23), no gene assigned.